MapMan bin: Protein modification > glycosylation > N-linked glycosylation > complex N-glycan maturation > beta-1,2-xylosyltransferase
Species: Oryza sativa Japonica Group
Database: MapMan bin assignment (MapMan store resource 541)
Identifier: 18.1.1.6.7
Parent bin: Protein modification > glycosylation > N-linked glycosylation > complex N-glycan maturation

Genes assigned to this bin (1):
- LOC4345969 (beta-(1,2)-xylosyltransferase)
